Phosphatidylethanolamine biosynthesis in Paenibacillus albicereus

Class: Phospholipid metabolism. Proteins placed by automatic annotation (unreviewed entries).

Sub-pathway: phosphatidylethanolamine from CDP-diacylglycerol
Step 2 of 2: phosphatidylserine decarboxylase (EC 4.1.1.65). Genes: psd (HGI30_07385, A0A6H2GW42)
  a 1,2-diacyl-sn-glycero-3-phospho-L-serine + H(+) = a 1,2-diacyl-sn-glycero-3-phosphoethanolamine + CO2 [RHEA:20828]
